EMBL GEMs Cyanobacterium aponinum PCC 10605: Reactions with no subsystem
Organism: Cyanobacterium aponinum PCC 10605
10 reactions and 7 genes.

1. L-alanine dehydrogenase (ALAD_syn), EC 1.4.1.1
   H+ + NADH + Ammonium + Pyruvate → L-Alanine + H2O + NAD+  (cytosol)
   Genes: WP_015219215.1

2. Biomass reaction (Growth)
   0.000215957 10-Formyltetrahydrofolate + 0.497466 L-Alanine + 0.000215957 S-Adenosyl-L-methionine + 0.286451 L-Arginine + 0.233442 L-Asparagine + 0.233442 L-Aspartate + 52.4155 ATP + 0.00504062 Calcium + 0.00504062 Chloride + 0.000557809 CoA + 9.68419e-05 Co2+ + 0.129292 CTP + 0.000686609 Cu2+ + 0.0886878 L-Cysteine + 0.0253397 DATP + 0.0261638 DCTP + 0.0261638 DGTP + 0.0253397 DTTP + 0.000215957 FAD + 0.00650293 Fe2+ + 0.00756142 Fe3+ + 0.254849 L-Glutamine + 0.254849 L-Glutamate + 0.59329 Glycine + 0.208303 GTP + 47.0666 H2O + 0.0917461 L-Histidine + 0.281354 L-Isoleucine + 0.189029 Potassium + 0.436303 L-Leucine + 0.332324 L-Lysine + 0.148832 L-Methionine + 0.00840103 Magnesium + 0.000215957 5,10-Methylenetetrahydrofolate + 0.000669178 Mn2+ + 9.68419e-05 Menaquinol 8 + 0.00177318 NAD+ + 0.000432883 NADP+ + 0.179414 L-Phenylalanine + 0.214074 L-Proline + 0.000215957 Pyridoxal 5'-phosphate + 0.000215957 Riboflavin + 0.208977 L-Serine + 0.004201 Sulfate + 0.000215957 5,6,7,8-Tetrahydrofolate + 0.000215957 Thiamine diphosphate + 0.245675 L-Threonine + 0.0550478 L-Tryptophan + 0.133541 L-Tyrosine + 0.0968419 Undecaprenyl-diphospho-N-acetylmuramoyl-(N-acetylglucosamine)-L-ala-D-glu-meso-2,6-diaminopimeloyl-D-ala-D-ala + 0.139553 UTP + 0.409798 L-Valine + 0.000330231 Zinc → 52.2462 ADP + 52.2462 H+ + 52.242 Phosphate + 0.749462 Diphosphate  (cytosol)

3. Oxygen Independent coproporphyrinogen-III oxidase (CPPPGOAN2_1)
   2 S-Adenosyl-L-methionine + Coproporphyrinogen III + 2 NADPH + 2 Ferredoxin (oxidized form 4:2) → 2 CO2 + 2 5'-Deoxyadenosine + 2 H+ + 2 L-Methionine + 2 NADP+ + Protoporphyrinogen IX + 2 Ferredoxin (reduced form 4:2)  (cytosol)
   Genes: WP_015218491.1

4. Cysteine transaminase irreversible (CYSTAi), EC 2.6.1.3
   L-Glutamate + Mercaptopyruvate → 2-Oxoglutarate + L-Cysteine  (cytosol)

5. Cysteine lyase (nadph) (CYSLY3)
   L-Cysteine + H+ + NADPH → L-Alanine + Hydrogen sulfide + NADP+  (cytosol)
   Genes: WP_015220240.1

6. Ferredoxin thioredoxin reductase (FTR), EC 1.8.7.2
   2 H+ + Oxidized thioredoxin + 2 Reduced ferredoxin → Reduced thioredoxin + 2 Oxidized ferredoxin  (cytosol)
   Genes: WP_015218606.1

7. Glutaredoxin reductase (GRXR), EC 1.8.4.2
   Glutaredoxin (oxidized) + 2 Reduced glutathione → Glutaredoxin (reduced) + Oxidized glutathione  (cytosol)
   Genes: WP_015219604.1 or WP_041922811.1

8. 2-hydroxyhepta-2,4-diene-1,7-dioate isomerase (HHDDI_1)
   2-Hydroxyhepta-2-4-dienedioate ⇌ 2-Oxohept-3-ene-1,7-dioate  (cytosol)

9. Acetohydroxy acid isomeroreductase (KARA1i), EC 1.1.1.86
   (S)-2-Acetolactate + H+ + NADPH → (R)-2,3-Dihydroxy-3-methylbutanoate + NADP+  (cytosol)
   Genes: WP_015220954.1

10. Succinyldiaminopimelate transaminase (SDPTAi), EC 2.6.1.17
   L-Glutamate + N-Succinyl-2-L-amino-6-oxoheptanedioate → 2-Oxoglutarate + N-Succinyl-LL-2,6-diaminoheptanedioate  (cytosol)